Pathway: Glycerolipid metabolism - Antechinus flavipes (yellow-footed antechinus)
KEGG pathway afz00561
Organism: Antechinus flavipes (yellow-footed antechinus) (Eukaryotes > Animals > Mammals > other Metatheria)
Projected from a reference pathway through KEGG orthologs, so not all of it need apply to this organism.
Class: Metabolism > Lipid metabolism

Triacylglycerol biosynthesis (module M00089, complete in this genome):
(1) sn-Glycerol 3-phosphate => 1-Acyl-sn-glycerol 3-phosphate. sn-Glycerol 3-phosphate + Acyl-CoA <=> 1-Acyl-sn-glycerol 3-phosphate + CoA (R00851, EC 2.3.1.15). Catalysed by glycerol-3-phosphate O-acyltransferase 1/2: GPAT2 (127548375), GPAM (127551583); glycerol-3-phosphate O-acyltransferase 3/4: GPAT3 (127539652), GPAT4 (127548263).
(2) 1-Acyl-sn-glycerol 3-phosphate => Phosphatidate. Phosphatidate + CoA <=> 1-Acyl-sn-glycerol 3-phosphate + Acyl-CoA (R02241, EC 2.3.1.51). Catalysed by lysophosphatidate acyltransferase: AGPAT2 (127550974), AGPAT1 (127561107); lysocardiolipin and lysophospholipid acyltransferase: LCLAT1 (127548692); lysophospholipid acyltransferase 1/2: MBOAT1 (127544128), MBOAT2 (127548609); lysophosphatidic acid acyltransferase / lysophosphatidylinositol acyltransferase: 127537794, AGPAT3 (127553786), AGPAT4 (127562396); lysophosphatidiate acyltransferase: AGPAT5 (127548548).
(3) Phosphatidate => 1,2-Diacyl-sn-glycerol. Phosphatidate + H2O <=> 1,2-Diacyl-sn-glycerol + Orthophosphate (R02239, EC 3.1.3.4). Catalysed by phospholipid phosphatase: 127544868, PLPP2 (127545253), PLPP1 (127557456), PLPP3 (127563260); phosphatidate phosphatase LPIN: LPIN2 (127543985), LPIN1 (127547312), LPIN3 (127550394); diacylglycerol diphosphate phosphatase / phosphatidate phosphatase: PLPP5 (127548239), PLPP4 (127551647), 127553450, 127555617.
(4) 1,2-Diacyl-sn-glycerol => Triacylglycerol. Triacylglycerol + CoA <=> 1,2-Diacyl-sn-glycerol + Acyl-CoA (R02251, EC 2.3.1.20). Catalysed by diacylglycerol O-acyltransferase 1: DGAT1 (127544606); diacylglycerol O-acyltransferase 2: DGAT2 (127555061); 2-acylglycerol O-acyltransferase 3: MOGAT3 (127560954).

Acylglycerol degradation (module M00098, complete in this genome):
(1) Triacylglycerol => 1,2-Diacyl-sn-glycerol. Triacylglycerol + H2O <=> 1,2-Diacyl-sn-glycerol + Fatty acid (R02250, EC 3.1.1.3). Catalysed by bile salt-stimulated lipase: CEL (127546841); patatin-like phospholipase domain-containing protein 3: PNPLA3 (127538496); pancreatic triacylglycerol lipase: 127547143; pancreatic lipase-related protein 1: 127551613; pancreatic lipase-related protein 2: 127551614; gastric triacylglycerol lipase: 127547010; patatin-like phospholipase domain-containing protein 2: PNPLA2 (127539605); hepatic triacylglycerol lipase: LIPC (127551196); endothelial lipase: LIPG (127543503).
(2) 1,2-Diacyl-sn-glycerol => 1-Acylglycerol. 1,2-Diacyl-sn-glycerol + H2O <=> 1-Acylglycerol + Fatty acid (R02687, EC 3.1.1.3). Catalysed by bile salt-stimulated lipase: CEL; patatin-like phospholipase domain-containing protein 3: PNPLA3; pancreatic triacylglycerol lipase: 127547143; pancreatic lipase-related protein 1: 127551613; pancreatic lipase-related protein 2: 127551614; gastric triacylglycerol lipase: 127547010; patatin-like phospholipase domain-containing protein 2: PNPLA2; hepatic triacylglycerol lipase: LIPC; endothelial lipase: LIPG.
(3) 1-Acylglycerol => Glycerol. 1-Acylglycerol + H2O <=> Glycerol + Fatty acid (R01351, EC 3.1.1.23). Catalysed by acylglycerol lipase: MGLL (127552915); abhydrolase domain-containing protein 16A: ABHD16A (127561067).

Further reactions:
* Glycerol => sn-Glycerol 3-phosphate. ATP + Glycerol <=> ADP + sn-Glycerol 3-phosphate (R00847, EC 2.7.1.30). Catalysed by glycerol kinase: 127543260, GK (127553937).
* 1-Acylglycerol => 1-Acyl-sn-glycerol 3-phosphate. ATP + 1-Acylglycerol <=> ADP + 1-Acyl-sn-glycerol 3-phosphate (R02757, EC 2.7.1.94). Catalysed by acylglycerol kinase: AGK (127538292).
* 1-Acylglycerol => 1,2-Diacyl-sn-glycerol. Acyl-CoA + 1-Acylglycerol <=> CoA + 1,2-Diacyl-sn-glycerol (R03755, EC 2.3.1.22). Catalysed by 2-acylglycerol O-acyltransferase 3: MOGAT3; 2-acylglycerol O-acyltransferase 2: MOGAT2 (127555064); 2-acylglycerol O-acyltransferase 1: MOGAT1 (127553052).
* 1,2-Diacyl-sn-glycerol => Phosphatidate. ATP + 1,2-Diacyl-sn-glycerol <=> ADP + Phosphatidate (R02240, EC 2.7.1.107). Catalysed by diacylglycerol kinase (ATP): DGKI (127538036), DGKA (127539030), DGKZ (127541057), DGKQ (127541160), DGKK (127543167), DGKH (127553274), DGKE (127560015), DGKD (127563071), DGKB (127564265).
* Digalactosyl-diacylglycerol => 1,2-Diacyl-3-beta-D-galactosyl-sn-glycerol. Digalactosyl-diacylglycerol + H2O <=> 1,2-Diacyl-3-beta-D-galactosyl-sn-glycerol + D-Galactose (R04470, EC 3.2.1.22). Catalysed by alpha-galactosidase: GLA (127542434).
* Triacylglycerol => Fatty acid + 1,2-Diacyl-sn-glycerol. Glycerol + Fatty acid <=> Triacylglycerol (R01350, EC 3.1.1.34). Catalysed by lipoprotein lipase: LPL (127548298).
* 1-Acylglycerol => 1,2-Diacyl-sn-glycerol. 2,3-Dehydroacyl-CoA + 1-Acylglycerol <=> CoA + 1,2-Diacyl-sn-glycerol (R03756, EC 2.3.1.22). Catalysed by 2-acylglycerol O-acyltransferase 3: MOGAT3; 2-acylglycerol O-acyltransferase 2: MOGAT2; 2-acylglycerol O-acyltransferase 1: MOGAT1.
* Glycerone => Glycerone phosphate. ATP + Glycerone <=> ADP + Glycerone phosphate (R01011, EC 2.7.1.29). Catalysed by triose/dihydroxyacetone kinase / FAD-AMP lyase (cyclizing): TKFC (127539826).
* Glycerol <=> D-Glyceraldehyde. Glycerol + NAD+ <=> D-Glyceraldehyde + NADH + H+ (R01036, EC 1.1.1.21). Catalysed by aldehyde reductase: AKR1B1 (127564178).
* D-Glyceraldehyde <=> D-Glycerate. D-Glyceraldehyde + NAD+ + H2O <=> D-Glycerate + NADH + H+ (R01752, EC 1.2.1.3). Catalysed by aldehyde dehydrogenase (NAD+): ALDH2 (127545479), ALDH16A1 (127556545), ALDH3A2 (127558784), ALDH1B1 (127560856); aldehyde dehydrogenase family 9 member A1: ALDH9A1 (127562963); aldehyde dehydrogenase family 7 member A1: ALDH7A1 (127560239).
* D-Glycerate => 2-Phospho-D-glycerate. D-Glycerate + ATP <=> 2-Phospho-D-glycerate + ADP (R08572, EC 2.7.1.165). Catalysed by glycerate 2-kinase: GLYCTK (127554026).
* Glycerol <=> D-Glyceraldehyde. Glycerol + NADP+ <=> D-Glyceraldehyde + NADPH + H+ (R01041, EC 1.1.1.2, 1.1.1.21). Catalysed by alcohol dehydrogenase (NADP+): AKR1A1 (127563408); aldehyde reductase: AKR1B1.

Compounds on the reference map, across all species:
UDP-glucose; Acyl-CoA; sn-Glycerol 3-phosphate; D-Glucose 1-phosphate; Glycerone phosphate; Glycerol; Fatty acid; Acyl-[acyl-carrier protein]; Glycerone; 3-Phospho-D-glycerate; D-Glycerate; Phosphatidate; Triacylglycerol; D-Glyceraldehyde; 2-Phospho-D-glycerate; 1,2-Diacyl-sn-glycerol; 1-Acyl-sn-glycerol 3-phosphate; 3-Hydroxypropanal; 1-Acylglycerol; Acyl phosphate; Propane-1,3-diol; 1,2-Diacyl-3-beta-D-galactosyl-sn-glycerol; 3-D-Glucosyl-1,2-diacylglycerol; 2-Acyl-3-O-(beta-D-galactosyl)-sn-glycerol; 1,2-Diacyl-3-[3-(alpha-D-N-acetylneuraminyl)-beta-D-galactosyl]-sn-glycerol; 3-beta-D-Galactosyl-sn-glycerol; Digalactosyl-diacylglycerol; Acyl1-monogalactosyl-diacylglycerol; Diglucosyldiacylglycerol; Glycerophosphoglycoglycerolipid; Lipoteichoic acid; 1,2-Diacyl-3-alpha-D-glucosyl-sn-glycerol; alpha-Kojibiosyldiacylglycerol; UDP-6-sulfoquinovose; Sulfoquinovosyldiacylglycerol; Glycerophosphoglycoglycerolipid; Lipoteichoic acid; 1,2-Diacyl-3-O-[beta-D-galactosyl-(1->6)-beta-D-galactosyl]-sn-glycerol

Modules complete in this genome:
* Acylglycerol degradation (M00098)
* Triacylglycerol biosynthesis (M00089)

Related pathways:
* Glycolysis / Gluconeogenesis; Fatty acid degradation; Glycerophospholipid metabolism
